TRNA-queuosine biosynthesis in Pelagirhabdus alkalitolerans

Class: tRNA modification. Proteins placed by automatic annotation (unreviewed entries).

Member: preQ1 synthase (EC 1.7.1.13). Genes: queF (SAMN05421734_101208, A0A1G6GK76)
  7-aminomethyl-7-carbaguanine + 2 NADP(+) = 7-cyano-7-carbaguanine + 2 NADPH + 3 H(+) [RHEA:13409]
Member: tRNA-guanosine(34) preQ1 transglycosylase (EC 2.4.2.29). Genes: tgt (SAMN05421734_103171, A0A1G6HQD7)
  7-aminomethyl-7-carbaguanine + guanosine(34) in tRNA = 7-aminomethyl-7-carbaguanosine(34) in tRNA + guanine [RHEA:24104]
Member: S-adenosylmethionine:tRNA ribosyltransferase-isomerase (EC 2.4.99.17). Genes: queA (SAMN05421734_103170, A0A1G6HQJ8)
  7-aminomethyl-7-carbaguanosine(34) in tRNA + S-adenosyl-L-methionine = epoxyqueuosine(34) in tRNA + adenine + L-methionine + 2 H(+) [RHEA:32155]
